Organism: Homo sapiens
Modification: phosphorylation
Evidence: text mining, prediction, high-throughput screens or automatic expansion of pathway diagrams; not curated as such by hand; the effect may be indirect

Proteins and sites reported downstream:
[this protein]: Tyr64 [REACH; PMID 32195176]

Upstream protein: PFKP
Protein name: ATP-dependent 6-phosphofructokinase, platelet type